Organism: Clostridium ultunense Esp, genome GCF_900120235.1 (Tissierellia); 1 of 12 orthologous groups of one pathway present.

- ArgE, Acetylornithine deacetylase (COG0624; EC 3.5.1.16): CUESP1_RS02370 (WP_005587720.1, 414 aa), CUESP1_RS03710 (WP_025640536.1, 396 aa), CUESP1_RS03985 (WP_025640583.1, 449 aa), CUESP1_RS03990 (WP_025640584.1, 459 aa), CUESP1_RS04480 (WP_025640646.1, 396 aa), CUESP1_RS05185 (WP_005586712.1, 412 aa), CUESP1_RS05555 (WP_005584867.1, 104 aa), CUESP1_RS05600 (WP_005584599.1, 396 aa), CUESP1_RS11535 (WP_236616472.1, 344 aa), CUESP1_RS11540 (WP_025641919.1, 402 aa), CUESP1_RS14970 (WP_025642625.1, 465 aa), CUESP1_RS17185 (WP_269077333.1, 41 aa)
  N(2)-acetyl-L-ornithine + H2O = L-ornithine + acetate
Not found in this genome: ArgA (COG1246), ArgJ (COG1364), ArgB (COG0548), ArgC (COG0002), ArgD (COG0160), ArgD (COG4992), CarA (COG0505), CarB (COG0458), ArgF (COG0078), ArgG (COG0137), ArgH (COG0165)

Pathway or system: Arginine biosynthesis.
